A KEGG organism pathway
Organism: Mesorhizobium erdmanii (Prokaryotes > Bacteria > Alphaproteobacteria > Mesorhizobium)
Derived from the reference map by orthology, which does not show that the pathway is active here.

## Reactions
  L-Methionine => S-Adenosyl-L-methionine. Orthophosphate + Diphosphate + S-Adenosyl-L-methionine <=> ATP + L-Methionine + H2O (R00177, EC 2.5.1.6). Catalysed by S-adenosylmethionine synthetase: EB233_29975, EB233_00130.
  3-Dehydroshikimate => 3,5-Dehydroshikimate. 3-Dehydroshikimate + NADP+ <=> 3,5-Dehydroshikimate + NADPH + H+ (R12885, EC 1.1.1.25). Catalysed by shikimate dehydrogenase: EB233_04360.

The pathway described above: Biosynthesis of various plant secondary metabolites - Mesorhizobium erdmanii
KEGG pathway merd00999
Class: Metabolism > Biosynthesis of other secondary metabolites
